RNA biosynthesis > transcriptional regulation > transcription factor (HUA2)
Ceratophyllum demersum, MapMan bin assignment (PLAZA 5.0)

Identifier: 15.5.47
Parent bin: RNA biosynthesis > transcriptional regulation

Genes assigned to this bin (3):
- CDE11G1010
- CDE05G2339
- CDE05G2957
